Tyrosine, Tryptophan, and Phenylalanine Metabolism in Amycolatopsis japonica MG417 CF17
Subsystem of EMBL GEMs Amycolatopsis japonica MG417 CF17, a genome-scale metabolic model of Amycolatopsis japonica MG417 CF17. It holds 20 reactions and 32 genes.
The model file names no subsystems; reactions are grouped by the subsystem or pathway that their identifiers have in BiGG, VMH, KEGG or MetaCyc, so a group may be only a fragment of its pathway.

- D-Erythrose 4-phosphate + H2O + Phosphoenolpyruvate -> 2-Dehydro-3-deoxy-D-arabino-heptonate 7-phosphate + Phosphate in the cytosol. 3-deoxy-D-arabino-heptulosonate 7-phosphate synthetase (EC 2.5.1.54), encoded by AJAP_RS21125 or AJAP_RS26375 or AJAP_RS31525 or WP_038519508.1 or AJAP_RS11245.
- 2-Dehydro-3-deoxy-D-arabino-heptonate 7-phosphate -> 3-Dehydroquinate + Phosphate in the cytosol. 3-dehydroquinate synthase (EC 4.2.3.4), encoded by aroB or WP_038519536.1.
- 3-Dehydroquinate -> 3-Dehydroshikimate + H2O in the cytosol. 3-dehydroquinate dehydratase, irreversible (EC 4.2.1.10), encoded by aroQ.
- 3-Dehydroshikimate + H+ + Nicotinamide adenine dinucleotide phosphate - reduced <-> Nicotinamide adenine dinucleotide phosphate + Shikimate in the cytosol. Shikimate dehydrogenase (EC 1.1.1.282), encoded by AJAP_RS21310 or WP_084098336.1.
- ATP + Shikimate -> ADP + H+ + Shikimate 5-phosphate in the cytosol. Shikimate kinase (EC 2.7.1.71), encoded by AJAP_RS36945 or AJAP_RS24855.
- Phosphoenolpyruvate + Shikimate 5-phosphate <-> 5-O-(1-Carboxyvinyl)-3-phosphoshikimate + Phosphate in the cytosol. 3-phosphoshikimate 1-carboxyvinyltransferase (EC 2.5.1.19), encoded by aroA or aroA or AJAP_RS31700.
- 5-O-(1-Carboxyvinyl)-3-phosphoshikimate -> Chorismate + Phosphate in the cytosol. Chorismate synthase (EC 4.2.3.5), encoded by aroC.
- Chorismate + L-Glutamine -> Anthranilate + L-Glutamate + H+ + Pyruvate in the cytosol. Anthranilate synthase (EC 4.1.3.27), encoded by AJAP_RS08995 or AJAP_RS11165.
- Anthranilate + 5-Phospho-alpha-D-ribose 1-diphosphate -> Diphosphate + N-(5-Phospho-D-ribosyl)anthranilate in the cytosol. Anthranilate phosphoribosyltransferase (EC 2.4.2.18), encoded by trpD.
- N-(5-Phospho-D-ribosyl)anthranilate -> 1-(2-Carboxyphenylamino)-1-deoxy-D-ribulose 5-phosphate in the cytosol. Phosphoribosylanthranilate isomerase (irreversible) (EC 5.3.1.24), encoded by priA.
- 1-(2-Carboxyphenylamino)-1-deoxy-D-ribulose 5-phosphate + H+ -> C'-(3-Indolyl)-glycerol 3-phosphate + CO2 + H2O in the cytosol. Indole-3-glycerol-phosphate synthase (EC 4.1.1.48), encoded by trpC.
- C'-(3-Indolyl)-glycerol 3-phosphate + L-Serine -> Glyceraldehyde 3-phosphate + H2O + L-Tryptophan in the cytosol. Tryptophan synthase (indoleglycerol phosphate) (EC 4.2.1.20), encoded by trpA and trpB.
- H2O + L-Tryptophan <-> Indole + Ammonium + Pyruvate in the cytosol. Tryptophanase (L-tryptophan) (EC 4.1.99.1), encoded by AJAP_RS22520.
- Indole + L-Serine -> H2O + L-Tryptophan in the cytosol. Tryptophan synthase (indole) (EC 4.2.1.20), encoded by AJAP_RS30405 or (trpA and trpB).
- C'-(3-Indolyl)-glycerol 3-phosphate -> Glyceraldehyde 3-phosphate + Indole in the cytosol. Tryptophan synthase (indoleglycerol phosphate) (EC 4.2.1.20), encoded by trpA and trpB.
- 2-Oxoglutarate + L-Phenylalanine <-> L-Glutamate + Phenylpyruvate in the cytosol. Phenylalanine transaminase (EC 2.6.1.9), encoded by AJAP_RS26455 or dapC or AJAP_RS36060 or AJAP_RS41680 or AJAP_RS19190.
- 2-Oxoglutarate + L-Tyrosine <-> 3-(4-Hydroxyphenyl)pyruvate + L-Glutamate in the cytosol. Tyrosine transaminase (EC 2.6.1.1, 2.6.1.5, 2.6.1.57), encoded by AJAP_RS26455 or dapC or AJAP_RS36060 or AJAP_RS19190.
- Chorismate -> Prephenate in the cytosol. Chorismate mutase (EC 5.4.99.5), encoded by AJAP_RS33315.
- Nicotinamide adenine dinucleotide + Prephenate -> 3-(4-Hydroxyphenyl)pyruvate + CO2 + Nicotinamide adenine dinucleotide - reduced in the cytosol. Prephenate dehydrogenase (EC 1.3.1.12), encoded by AJAP_RS01740 or AJAP_RS31700.
- H+ + Prephenate -> CO2 + H2O + Phenylpyruvate in the cytosol. Prephenate dehydratase (EC 4.2.1.91), encoded by pheA.

Genes: trpD, AJAP_RS08995, AJAP_RS11165, AJAP_RS33315, aroC, AJAP_RS21125, AJAP_RS26375, AJAP_RS31525, WP_038519508.1, AJAP_RS11245, aroB, WP_038519536.1, aroQ, trpC, AJAP_RS26455, dapC, AJAP_RS36060, AJAP_RS41680, AJAP_RS19190, AJAP_RS01740, AJAP_RS31700, pheA, priA, aroA, AJAP_RS21310, WP_084098336.1, AJAP_RS36945, AJAP_RS24855, AJAP_RS22520, trpA, trpB, AJAP_RS30405